Pathway: Sphingolipid metabolism - Microtus oregoni (creeping vole)
KEGG pathway morg00600
Organism: Microtus oregoni (creeping vole) (Eukaryotes > Animals > Mammals > Rodents)
Projected from a reference pathway through KEGG orthologs, so not all of it need apply to this organism.
Class: Metabolism > Lipid metabolism

Sphingosine biosynthesis (module M00099, complete in this genome):
Step 1: Palmitoyl-CoA => 3-Dehydrosphinganine. Palmitoyl-CoA + L-Serine <=> 3-Dehydrosphinganine + CoA + CO2 (R01281, EC 2.3.1.50). Catalysed by serine palmitoyltransferase: Sptlc3 (121460518), Sptlc2 (121452523), 121453660, 121444498.
Step 2: 3-Dehydrosphinganine => Sphinganine. Sphinganine + NADP+ <=> 3-Dehydrosphinganine + NADPH + H+ (R02978, EC 1.1.1.102). Catalysed by 3-dehydrosphinganine reductase: Kdsr (121446224).
Step 3: Sphinganine => Dihydroceramide. Acyl-CoA + Sphinganine <=> CoA + Dihydroceramide (R06517, EC 2.3.1.291, 2.3.1.297, 2.3.1.298, 2.3.1.299). Catalysed by sphingoid base N-stearoyltransferase: Cers1 (121462603); sphingoid base N-palmitoyltransferase: Cers6 (121433167), Cers5 (121441512); very-long-chain ceramide synthase: Cers4 (121465122), 121450503, 121437841; very-long-chain ceramide synthase / ultra-long-chain ceramide synthase: Cers3 (121450848).
Step 4: Dihydroceramide => N-Acylsphingosine. Dihydroceramide + 2 Ferrocytochrome b5 + Oxygen + 2 H+ <=> N-Acylsphingosine + 2 Ferricytochrome b5 + 2 H2O (R06519, EC 1.14.19.17). Catalysed by sphingolipid 4-desaturase/C4-monooxygenase: Degs2 (121434274), 121435904, Degs1 (121435931).
Step 5: N-Acylsphingosine => Sphingosine. N-Acylsphingosine + H2O <=> Fatty acid + Sphingosine (R01494, EC 3.5.1.23). Catalysed by alkaline ceramidase: Acer1 (121459684), Acer2 (121448499); acid ceramidase: Asah1 (121442819); neutral ceramidase: Asah2 (121454443).

Lactosylceramide biosynthesis (module M00066, complete in this genome):
Step 1: N-Acylsphingosine => Glucosylceramide. UDP-glucose + N-Acylsphingosine <=> UDP + Glucosylceramide (R01497, EC 2.4.1.80). Catalysed by ceramide glucosyltransferase: Ugcg (121451592).
Step 2: Glucosylceramide => Lactosylceramide. Glucosylceramide + UDP-alpha-D-galactose <=> Lactosylceramide + UDP (R03354, EC 2.4.1.274). Catalysed by beta-1,4-galactosyltransferase 6: 121453396, 121441861; beta-1,4-galactosyltransferase 5: B4galt5 (121460149).

Sphingosine degradation (module M00100, complete in this genome):
Step 1: Sphingosine => Sphingosine 1-phosphate. Sphingosine + ATP <=> Sphingosine 1-phosphate + ADP (R01926, EC 2.7.1.91). Catalysed by sphingosine kinase: Sphk2 (121457079), Sphk1 (121436240).
Step 2: Sphingosine 1-phosphate => Ethanolamine phosphate. Sphingosine 1-phosphate <=> Ethanolamine phosphate + Hexadecenal (R06516, EC 4.1.2.27). Catalysed by sphinganine-1-phosphate aldolase: Sgpl1 (121450842).

Sulfoglycolipids biosynthesis, ceramide/1-alkyl-2-acylglycerol => sulfatide/seminolipid (module M00067, complete in this genome):
Step 1: N-Acylsphingosine => Galactosylceramide. UDP-alpha-D-galactose + N-Acylsphingosine <=> UDP + Galactosylceramide (R01500, EC 2.4.1.47). Catalysed by ceramide galactosyltransferase: Ugt8 (121453672).
Step 2: Galactosylceramide => Sulfatide. 3'-Phosphoadenylyl sulfate + Galactosylceramide <=> Adenosine 3',5'-bisphosphate + Sulfatide (R04017, EC 2.8.2.11). Catalysed by galactosylceramide sulfotransferase: 121459637, 121436520.
Step 3: New starting compound: 1-Alkyl-2-acylglycerol => Galactosyl-1-alkyl-2-acylglycerol. 1-Alkyl-2-acylglycerol + UDP-alpha-D-galactose <=> Galactosyl-1-alkyl-2-acylglycerol + UDP (R10804, EC 2.4.1.47). Catalysed by ceramide galactosyltransferase: Ugt8.
Step 4: Galactosyl-1-alkyl-2-acylglycerol => Seminolipid. 3'-Phosphoadenylyl sulfate + Galactosyl-1-alkyl-2-acylglycerol <=> Adenosine 3',5'-bisphosphate + Seminolipid (R10805, EC 2.8.2.11). Catalysed by galactosylceramide sulfotransferase: 121459637, 121436520.

Further reactions:
Dihydroceramide => Sphinganine. Dihydroceramide + H2O <=> Fatty acid + Sphinganine (R06518, EC 3.5.1.23). Catalysed by dihydroceramidase: 121458983, 121449950; acid ceramidase: Asah1; neutral ceramidase: Asah2.
Sphinganine => Sphinganine 1-phosphate. ATP + Sphinganine <=> ADP + Sphinganine 1-phosphate (R02976, EC 2.7.1.91). Catalysed by sphingosine kinase: Sphk2, Sphk1.
Sphinganine 1-phosphate => Ethanolamine phosphate. Sphinganine 1-phosphate <=> Ethanolamine phosphate + Hexadecanal (R02464, EC 4.1.2.27). Catalysed by sphinganine-1-phosphate aldolase: Sgpl1.
Sphinganine 1-phosphate => Sphinganine. Sphinganine 1-phosphate + H2O <=> Sphinganine + Orthophosphate (R06520, EC 3.1.3.4). Catalysed by phospholipid phosphatase: Plpp1 (121455811), Plpp2 (121459445), Plpp3 (121448357); sphingosine-1-phosphate phosphatase 1: Sgpp1 (121452527); sphingosine-1-phosphate phosphotase 2: Sgpp2 (121447305).
Phytoceramide => Phytosphingosine. Phytoceramide + H2O <=> Fatty acid + Phytosphingosine (R06528, EC 3.5.1.23). Catalysed by acid ceramidase: Asah1; neutral ceramidase: Asah2.
N-Acylsphingosine => Ceramide 1-phosphate. ATP + N-Acylsphingosine <=> ADP + Ceramide 1-phosphate (R01495, EC 2.7.1.138). Catalysed by ceramide kinase: Cerk (121461187).
Ceramide 1-phosphate => N-Acylsphingosine. Ceramide 1-phosphate + H2O <=> N-Acylsphingosine + Orthophosphate (R06522, EC 3.1.3.4). Catalysed by phospholipid phosphatase: Plpp1, Plpp2, Plpp3; sphingosine-1-phosphate phosphatase 1: Sgpp1; sphingosine-1-phosphate phosphotase 2: Sgpp2.
Galactosylceramide => N-Acylsphingosine. Galactosylceramide + H2O <=> D-Galactose + N-Acylsphingosine (R03617, EC 3.2.1.46). Catalysed by galactosylceramidase: 121452303, 121434359.
Sphingomyelin => N-Acylsphingosine. Sphingomyelin + H2O <=> N-Acylsphingosine + Choline phosphate (R02541, EC 3.1.4.12). Catalysed by sphingomyelin phosphodiesterase: Smpd1 (121458046); sphingomyelin phosphodiesterase 2: Smpd2 (121449415); sphingomyelin phosphodiesterase 3: Smpd3 (121446823); sphingomyelin phosphodiesterase 4: Smpd4 (121464776); ectonucleotide pyrophosphatase/phosphodiesterase family member 7: Enpp7 (121436002).
N-Acylsphingosine <=> Sphingomyelin. N-Acylsphingosine + Phosphatidylcholine <=> Sphingomyelin + 1,2-Diacyl-sn-glycerol (R08969, EC 2.7.8.27). Catalysed by sphingomyelin synthase / ceramide phosphoethanolamine synthase / phosphatidylethanolamine phospholipase C: Sgms1 (121453974), Sgms2 (121448507).
N-Acylsphingosine => Ceramide phosphoethanolamine. Phosphatidylethanolamine + N-Acylsphingosine <=> Ceramide phosphoethanolamine + 1,2-Diacyl-sn-glycerol (R13541, EC 2.7.8.48). Catalysed by sphingomyelin synthase / ceramide phosphoethanolamine synthase / phosphatidylethanolamine phospholipase C: Sgms1, Sgms2.
Digalactosylceramide => Galactosylceramide. Digalactosylceramide + H2O <=> Galactosylceramide + D-Galactose (R04019, EC 3.2.1.22). Catalysed by alpha-galactosidase: 121436690, 121437100.
Sulfatide => Galactosylceramide. Sulfatide + H2O <=> Galactosylceramide + Sulfate (R04856, EC 3.1.6.8). Catalysed by arylsulfatase A: Arsa (121461423).
Digalactosylceramide => Digalactosylceramide sulfate. 3'-Phosphoadenylyl sulfate + Digalactosylceramide <=> Adenosine 3',5'-bisphosphate + Digalactosylceramide sulfate (R05105, EC 2.8.2.11). Catalysed by galactosylceramide sulfotransferase: 121459637, 121436520.
Sphingosine => N-Acylsphingosine. Acyl-CoA + Sphingosine <=> CoA + N-Acylsphingosine (R01496, EC 2.3.1.291, 2.3.1.297, 2.3.1.298, 2.3.1.299). Catalysed by sphingoid base N-stearoyltransferase: Cers1; sphingoid base N-palmitoyltransferase: Cers6, Cers5; very-long-chain ceramide synthase: Cers4, 121450503, 121437841; very-long-chain ceramide synthase / ultra-long-chain ceramide synthase: Cers3.
Sphingosine => Psychosine. UDP-alpha-D-galactose + Sphingosine <=> UDP + Psychosine (R01928, EC 2.4.1.47). Catalysed by ceramide galactosyltransferase: Ugt8.
Psychosine => Sphingosine. Psychosine + H2O <=> D-Galactose + Sphingosine (R13179, EC 3.2.1.46). Catalysed by galactosylceramidase: 121452303, 121434359.
Glucosylceramide => N-Acylsphingosine. Glucosylceramide + H2O <=> D-Glucose + N-Acylsphingosine (R01498, EC 3.2.1.45). Catalysed by glucosylceramidase: Gba1 (121450558); non-lysosomal glucosylceramidase: Gba2 (121458257).
Lactosylceramide => Glucosylceramide. Lactosylceramide + H2O <=> Glucosylceramide + D-Galactose (R03355, EC 3.2.1.23). Catalysed by beta-galactosidase: Glb1 (121464253).
Lactosylceramide => Lactosylceramide sulfate. 3'-Phosphoadenylyl sulfate + Lactosylceramide <=> Adenosine 3',5'-bisphosphate + Lactosylceramide sulfate (R12960, EC 2.8.2.11). Catalysed by galactosylceramide sulfotransferase: 121459637, 121436520.
Lactosylceramide sulfate => Lactosylceramide. Lactosylceramide sulfate + H2O <=> Lactosylceramide + Sulfate (R12961, EC 3.1.6.8). Catalysed by arylsulfatase A: Arsa.
Lactosylceramide sulfate => Gangliotriaosylceramide-II3 sulfate. UDP-N-acetyl-D-galactosamine + Lactosylceramide sulfate <=> UDP + Gangliotriaosylceramide-II3 sulfate (R12962, EC 2.4.1.92). Catalysed by (N-Acetylneuraminyl)-galactosylglucosylceramide N-acetylgalactosaminyltransferase: B4galnt1 (121457348).
Gangliotriaosylceramide-II3 sulfate => Lactosylceramide sulfate. Gangliotriaosylceramide-II3 sulfate + H2O <=> Lactosylceramide sulfate + N-Acetyl-D-galactosamine (R12963, EC 3.2.1.52). Catalysed by hexosaminidase: Hexb (121455676), Hexa (121466077).
Sphingosine 1-phosphate => Sphingosine. Sphingosine 1-phosphate + H2O <=> Sphingosine + Orthophosphate (R06521, EC 3.1.3.4). Catalysed by phospholipid phosphatase: Plpp1, Plpp2, Plpp3; sphingosine-1-phosphate phosphatase 1: Sgpp1; sphingosine-1-phosphate phosphotase 2: Sgpp2.
GM4 => Galactosylceramide. Galactosylceramide + N-Acetylneuraminate <=> GM4 + H2O (R04018, EC 3.2.1.18). Catalysed by sialidase-1: Neu1 (121435264); sialidase-2/3/4: 121459034, 121450658, 121447255, Neu2 (121447399), 121433340.
Globoside => alpha-D-Galactosyl-(1->4)-beta-D-galactosyl-(1->4)-beta-D-glucosyl-(1<->1)-ceramide. alpha-D-Galactosyl-(1->4)-beta-D-galactosyl-(1->4)-beta-D-glucosyl-(1<->1)-ceramide + N-Acetyl-D-galactosamine <=> Globoside + H2O (R04184, EC 3.2.1.52). Catalysed by hexosaminidase: Hexb, Hexa.
alpha-D-Galactosyl-(1->4)-beta-D-galactosyl-(1->4)-beta-D-glucosyl-(1<->1)-ceramide => Lactosylceramide. alpha-D-Galactosyl-(1->4)-beta-D-galactosyl-(1->4)-beta-D-glucosyl-(1<->1)-ceramide + H2O <=> D-Galactose + Lactosylceramide (R03618, EC 3.2.1.22). Catalysed by alpha-galactosidase: 121436690, 121437100.
D-Galactosyl-N-acetyl-D-galactosaminyl-(N-acetylneuraminyl)-D-galactosyl-D-glucosylceramide => N-Acetyl-D-galactosaminyl-(N-acetylneuraminyl)-D-galactosyl-D-glucosylceramide. D-Galactosyl-N-acetyl-D-galactosaminyl-(N-acetylneuraminyl)-D-galactosyl-D-glucosylceramide + H2O <=> N-Acetyl-D-galactosaminyl-(N-acetylneuraminyl)-D-galactosyl-D-glucosylceramide + D-Galactose (R04633, EC 3.2.1.23). Catalysed by beta-galactosidase: Glb1.
N-Acetyl-D-galactosaminyl-(N-acetylneuraminyl)-D-galactosyl-D-glucosylceramide => GM3. N-Acetyl-D-galactosaminyl-(N-acetylneuraminyl)-D-galactosyl-D-glucosylceramide + H2O <=> GM3 + N-Acetyl-D-galactosamine (R04586, EC 3.2.1.52). Catalysed by hexosaminidase: Hexb, Hexa.
GM3 => Lactosylceramide. Lactosylceramide + N-Acetylneuraminate <=> GM3 + H2O (R03491, EC 3.2.1.18). Catalysed by sialidase-1: Neu1; sialidase-2/3/4: 121459034, 121450658, 121447255, Neu2, 121433340.
GA1 => GA2. GA1 + H2O <=> GA2 + D-Galactose (R05112, EC 3.2.1.23). Catalysed by beta-galactosidase: Glb1.
GA2 => Lactosylceramide. GA2 + H2O <=> Lactosylceramide + N-Acetyl-D-galactosamine (R03492, EC 3.2.1.52). Catalysed by hexosaminidase: Hexb, Hexa.
D-Glucosylsphingosine => Sphingosine. D-Glucosylsphingosine + H2O <=> D-Glucose + Sphingosine (R13178, EC 3.2.1.45). Catalysed by glucosylceramidase: Gba1; non-lysosomal glucosylceramidase: Gba2.

Other genes on the map:
Gm2a (121456071): ganglioside GM2 activator [K12383]
121459796: proactivator polypeptide-like 1 [K12382]
Psap (121450610): prosaposin isoform X1 [K12382]
Psapl1 (121436557): proactivator polypeptide-like 1 [K12382]

Compounds on the reference map, across all species:
L-Serine; Palmitoyl-CoA; N-Acylsphingosine; Sphingosine; Ethanolamine phosphate; Sphingomyelin; Sphinganine; Sphinganine 1-phosphate; Glucosylceramide; Lactosylceramide; Psychosine; Galactosylceramide; 3-Dehydrosphinganine; Ceramide 1-phosphate; D-Glucosylsphingosine; Globoside; Lactosylceramide sulfate; Sphingosyl-phosphocholine; GM3; alpha-D-Galactosyl-(1->4)-beta-D-galactosyl-(1->4)-beta-D-glucosyl-(1<->1)-ceramide; N-Acetyl-D-galactosaminyl-(N-acetylneuraminyl)-D-galactosyl-D-glucosylceramide; D-Galactosyl-N-acetyl-D-galactosaminyl-(N-acetylneuraminyl)-D-galactosyl-D-glucosylceramide; Ceramide 2-aminoethylphosphonate; Ceramide phosphoethanolamine; Sphingosine 1-phosphate; Sulfatide; Digalactosylceramide; Digalactosylceramide sulfate; GM4; GA2; GA1; Dihydroceramide; Phytosphingosine; Phytoceramide; Gangliotriaosylceramide-II3 sulfate

Modules complete in this genome:
Lactosylceramide biosynthesis (M00066)
Sphingosine biosynthesis (M00099)
Sphingosine degradation (M00100)
Sulfoglycolipids biosynthesis, ceramide/1-alkyl-2-acylglycerol => sulfatide/seminolipid (M00067)
Ceramide biosynthesis (M00094)

Related pathways:
Glycine, serine and threonine metabolism; Glycosphingolipid biosynthesis - lacto and neolacto series; Glycosphingolipid biosynthesis - globo and isoglobo series; Glycosphingolipid biosynthesis - ganglio series
